Organism: Zea mays
Source: MapMan bin assignment (MapMan store resource 537)

Genes assigned to this bin (2):
- LOC100284246 (uncharacterized LOC100284246)
- LOC100273971 (Nuclear pore complex protein NUP50A)

MapMan bin: Protein translocation > nucleus > nuclear pore complex (NPC) > nuclear basket > nucleoporin (NUP50)
Identifier: 23.5.1.5.1
Parent bin: Protein translocation > nucleus > nuclear pore complex (NPC) > nuclear basket
